Oxidative phosphorylation in Cohnella abietis

Class: Energy metabolism. Proteins placed by automatic annotation (unreviewed entries).

Member: cytochrome-c oxidase (EC 7.1.1.9). Genes: ctaD (KCTCHS21_08870, A0A3T1D091)
  4 Fe(II)-[cytochrome c] + O2 + 8 H(+)(in) = 4 Fe(III)-[cytochrome c] + 2 H2O + 4 H(+)(out) [RHEA:11436]
